Pathway: RNA polymerase - Amycolatopsis orientalis
KEGG pathway aori03020
Organism: Amycolatopsis orientalis (Prokaryotes > Bacteria > Actinomycetota > Amycolatopsis)
Derived from the reference map by orthology, which does not show that the pathway is active here.
Class: Genetic Information Processing > Transcription

Genes:
- SD37_37975: DNA-directed RNA polymerase subunit beta [K03043; EC 2.7.7.6]
- SD37_37970: DNA-directed RNA polymerase subunit beta' [K03046; EC 2.7.7.6]
- SD37_37725: DNA-directed RNA polymerase subunit alpha [K03040; EC 2.7.7.6]
- SD37_14765: DNA-directed RNA polymerase subunit omega [K03060; EC 2.7.7.6]
